Organism: Salvia bowleyana
Source: MapMan bin assignment (PLAZA 5.0)

Genes assigned to this bin (4):
SalBow7G0338, SalBow7G0970, SalBow1G3972, SalBow4G0223

MapMan bin: Cell cycle organisation > mitosis and meiosis > sister chromatid separation > cohesin establishment > cohesin cofactor (PDS5)
Identifier: 13.3.4.3.2
Parent bin: Cell cycle organisation > mitosis and meiosis > sister chromatid separation > cohesin establishment
